Organism: Mus musculus (translated from human by orthology)
Evidence: text mining, prediction, high-throughput screens or automatic expansion of pathway diagrams; not curated as such by hand

Text-mined or predicted regulation:
- Transcription factors without a cited paper, each regulates transcription of [this gene product]: Cebpa, E2f1, Fos, Gata2, Gata3, Hnf4a, Mitf, Stat1, Tfap2c [PAZAR, DoRothEA confidence D]; Foxa1 [ENCODE-proximal, PAZAR, DoRothEA confidence D]; Foxa2, Nfyb [ENCODE-proximal]; Pbx2 [ReMap, DoRothEA confidence D]

Target: Plekhh2
Identifier: Q8C115
Protein name: Pleckstrin homology domain-containing family H member 2